# Cationic antimicrobial peptide (CAMP) resistance - Aeromicrobium erythreum
KEGG pathway aer01503
Organism: Aeromicrobium erythreum (Prokaryotes > Bacteria > Actinomycetota > Aeromicrobium)
The steps and any description are KEGG's general ones. This genome's genes are matched to them by orthology.
Class: Human Diseases > Drug resistance: antimicrobial

Cationic antimicrobial peptides (CAMPs) play an important role in host defense against microbial infection and are key components of the innate immune response. These are found among all classes of life ranging from prokaryotes to humans. In addition to the natural peptides, thousands of synthetic variants have been produced. CAMPs weaken the integrity of the bacterial inner and outer membranes and subsequently kill bacterial cells. On the other hand, bacteria have developed a number of mechanisms against CAMPs. These resistance mechanisms include decreased affinity to CAMPs by substitution of anionic cell surface constituents with cationic molecules; biosynthesis and crosslinking of cell envelope components; external trapping mechanisms that bind or neutralize the CAMPs by direct secretion of proteins, or the release of CAMPs binding molecules from the host cell surface; membrane efflux pumps; and production of peptidases.

[Genes]
AERYTH_00240: hypothetical protein [K03767; EC 5.2.1.8]
AERYTH_01535: hypothetical protein [K14205; EC 2.3.2.3]

[Related pathways]
Amino sugar and nucleotide sugar metabolism; Two-component system
